EMBL GEMs Streptomyces hokutonensis R1 NS 10: Fatty Acid Metabolism
Organism: Streptomyces hokutonensis R1 NS 10
13 reactions and 10 genes.
The model file names no subsystems; reactions are grouped by the subsystem or pathway that their identifiers have in BiGG, VMH, KEGG or MetaCyc, so a group may be only a fragment of its pathway.

- H+ + NADPH + O2 + Palmitoyl-CoA (n-C16:0CoA) => 2 H2O + Hexadecenoyl-CoA (n-C16:1CoA) + NADP+ in the cytosol. Palmitoyl CoA desaturase  n C160CoA   n C161CoA (EC 1.14.19.1), encoded by WP_019071948.1 or WP_019073857.1.
- H+ + NADPH + O2 + Stearoyl-CoA (n-C18:0CoA) => 2 H2O + NADP+ + Octadecenoyl-CoA (n-C18:1CoA) in the cytosol. Stearoyl CoA desaturase  n C180CoA   n C181CoA (EC 1.14.19.1), encoded by WP_019069746.1 or WP_019073857.1.
- ATP + 9 CoA + 7 FAD + 8 H2O + 8 NAD+ + Octadecenoate (n-C18:1) => 9 Acetyl-CoA + AMP + 7 FADH2 + 8 H+ + 8 NADH + Diphosphate in the cytosol. FAO10, encoded by WP_019069732.1 and WP_019069733.1 and WP_019073151.1 and WP_086021935.1.
- ATP + 8 CoA + 6 FAD + 7 H2O + Hexadecenoate (n-C16:1) + 7 NAD+ => 8 Acetyl-CoA + AMP + 6 FADH2 + 7 H+ + 7 NADH + Diphosphate in the cytosol. FAO11, encoded by WP_019069732.1 and WP_019069733.1 and WP_019073151.1 and WP_086021935.1.
- Dodecanoate (n-C12:0) + 3 H+ + Malonyl-CoA + 2 NADPH => CO2 + CoA + H2O + 2 NADP+ + Tetradecanoate (n-C14:0) in the cytosol. Fatty acid synthase  n C140 (EC 2.3.1.85), encoded by WP_019067092.1.
- ATP + 7 CoA + 6 FAD + 6 H2O + 6 NAD+ + Tetradecanoate (n-C14:0) => 7 Acetyl-CoA + AMP + 6 FADH2 + 6 H+ + 6 NADH + Diphosphate in the cytosol. Fatty acid oxidation (tetradecanoate), encoded by WP_019069732.1 and WP_019069733.1 and WP_019073151.1 and WP_086021935.1.
- H+ + Malonyl-CoA => Acetyl-CoA + CO2 in the cytosol. Malonyl-CoA Decarboxylase cytoplasmic (EC 4.1.1.9), encoded by WP_019072897.1.
- H2O + Phosphatidyl 1D myo inositol => 1,2-Diacyl-sn-glycerol (dihexadecanoyl, n-C16:0) + H+ + 1D-myo-Inositol 1-phosphate in the cytosol. PLCD, encoded by WP_019068035.1.
- H2O + Phosphatidylethanolamine (dihexadecanoyl, n-C16:0) => 2-Acyl-sn-glycero-3-phosphoethanolamine (n-C16:0) + H+ + Hexadecanoate (n-C16:0) in the cytosol. PLIPA1E160 (EC 3.1.1.32), no gene assigned.
- ATP + 8 CoA + 7 FAD + 7 H2O + Hexadecanoate (n-C16:0) + 7 NAD+ => 8 Acetyl-CoA + AMP + 7 FADH2 + 7 H+ + 7 NADH + Diphosphate in the cytosol. Fatty acid oxidation (n-C16:0), encoded by WP_019069732.1 and WP_019069733.1 and WP_019073151.1 and WP_086021935.1.
- H2O + Phosphatidylethanolamine (dioctadecanoyl, n-C18:0) => 2-Acyl-sn-glycero-3-phosphoethanolamine (n-C18:0) + H+ + Octadecanoate (n-C18:0) in the cytosol. PLIPA1E180 (EC 3.1.1.32), no gene assigned.
- ATP + 9 CoA + 8 FAD + 8 H2O + 8 NAD+ + Octadecanoate (n-C18:0) => 9 Acetyl-CoA + AMP + 8 FADH2 + 8 H+ + 8 NADH + Diphosphate in the cytosol. Fatty acid oxidation (octadecanoate), encoded by WP_019069732.1 and WP_019069733.1 and WP_019073151.1 and WP_086021935.1.
- 3 H+ + Malonyl-CoA + 2 NADPH + Octadecanoate (n-C18:0) => CO2 + CoA + H2O + 2 NADP+ + Arachidic acid in the cytosol. FAS200, no gene assigned.